MapMan bin: Cell wall organisation > hemicellulose > heteromannan > modification and degradation > endo-beta-1,4-mannanase
Species: Brassica oleracea
Database: MapMan bin assignment (PLAZA 5.0)
Identifier: 21.2.3.2.2
Parent bin: Cell wall organisation > hemicellulose > heteromannan > modification and degradation

Genes assigned to this bin (9):
BolC1t02427H, BolC1t05348H, BolC3t12587H, BolC3t16721H, BolC5t28890H, BolC7t40473H, BolC7t43066H, BolC8t51767H, BolC9t54074H
